Organism: Streptococcus pneumoniae
Category: Metabolite Pathway / Signaling
Propagated by homology from SMP0001889

## Summary
The caiTABCDE operon is activated under anaerobic conditions to facilitate the anaerobic metabolism of carnitine. The operon is primarily activated by the ArcA protein, which is phosphorylated by ArcB in response to a reduced quinone pool under low oxygen conditions. This phosphorylated ArcA (ArcA-P) binds upstream of the operon, initiating transcription. Additionally, the CaiF transcriptional activator is induced by the cAMP-CRP complex, which forms when intracellular cAMP levels rise in response to low glucose availability, further enhancing transcription of the operon. The operon encodes proteins like CaiT, a membrane antiporter for L-carnitine, CaiA, CaiB, CaiC, and CaiD, which catalyze various reactions necessary for carnitine metabolism, ensuring efficient energy production under anaerobic conditions.

## Proteins
Histidine kinase; DNA-directed RNA polymerase; DNA-directed RNA polymerase subunit alpha; Transcriptional regulator; Uncharacterized protein; RpoA

## Genes in the diagram
caiT, caiA, caiB, caiC, caiD, caiE, caiF, rpoB, rpoA, GM540_00630, rpoD, A5N45_14800, GM537_08135

## Compounds and other labels in the diagram
Glutaryl-CoA; L-Carnitine; Peptide; Phosphate; Promoter; Protein; Quinone; RNA polymerase sigma factor RpoD; terminator; transcriptional regulator

Pathway: Operon: Carnitine Operon (SMP0461273)